Photosynthesis > calvin cycle > glyceraldehyde 3-phosphate dehydrogenase
Digitaria exilis, MapMan bin assignment (PLAZA 5.0)

Identifier: 1.2.3
Parent bin: Photosynthesis > calvin cycle

Genes assigned to this bin (4):
Dexi7A01G0008760, Dexi9A01G0048230, Dexi7B01G0009610, Dexi9B01G0047640
